# Protein biosynthesis > ribosome biogenesis > large ribosomal subunit (LSU) > LSU proteome > component eL34

Organism: Chenopodium quinoa
Source: MapMan bin assignment (MapMan store resource 546)

Genes assigned to this bin (4):
- aur62028775-ra
- aur62021685-ra
- aur62008411-ra
- aur62005786-ra

Identifier: 17.1.2.1.37
Parent bin: Protein biosynthesis > ribosome biogenesis > large ribosomal subunit (LSU) > LSU proteome
